Organism: Sorghum bicolor
Source: MapMan bin assignment (PLAZA 5.0)

Genes assigned to this bin (2):
- LOC8065537 (urea-proton symporter DUR3)
- Sobic.002G157800

MapMan bin: Solute transport > carrier-mediated transport > APC superfamily > proton:urea symporter (DUR)
Identifier: 24.2.3.7
Parent bin: Solute transport > carrier-mediated transport > APC superfamily
